# Tspoap1
Organism: Mus musculus (translated from human by orthology)
Evidence: text mining, prediction, high-throughput screens or automatic expansion of pathway diagrams; not curated as such by hand
Identifier: Q7TNF8
Protein name: Peripheral-type benzodiazepine receptor-associated protein 1

Text-mined or predicted regulation:
Aire (Autoimmune regulator) induces transcription of Tspoap1 [ExTRI; PMID 21913832]
Bmal1 (Basic helix-loop-helix ARNT-like protein 1) induces transcription of Tspoap1 [ExTRI; PMID 16556735]
Bmal2 (Basic helix-loop-helix ARNT-like protein 2) induces transcription of Tspoap1 [ExTRI; PMID 11795300]
Foxp4 represses transcription of Tspoap1 [ExTRI; PMID 22912696]
Gfi1 induces transcription of Tspoap1 [ExTRI; PMID 15252036]
Hand2 (Heart- and neural crest derivatives-expressed protein 2) induces transcription of Tspoap1 [ExTRI; PMID 16145670]
Jund (Transcription factor JunD) induces transcription of Tspoap1 [ExTRI; PMID 1527086]
Maf (Transcription factor Maf) induces transcription of Tspoap1 [ExTRI, ReMap, DoRothEA confidence D; PMID 19476513]
Prdm1 (PR domain zinc finger protein 1) induces transcription of Tspoap1 [ExTRI; PMID 19915049]
Rel induces transcription of Tspoap1 [ExTRI; PMID 7969133]
Rela (Transcription factor p65) induces transcription of Tspoap1 [ExTRI; PMID 14609739]
Stat5a (Signal transducer and activator of transcription 5A) induces transcription of Tspoap1 [ExTRI, ReMap, DoRothEA confidence D; PMID 16670309]
Transcription factors without a cited paper, each regulates transcription of Tspoap1: Batf, Bcl11a, Bcl3, Bclaf1, Ebf1, Elf1, Irf4, Mef2a, Nfkb1, Rxra, Sin3a, Smarca4, Spi1, Tal1, Tcf12, Zbtb7a [ENCODE-proximal]; Bhlhe22, E2f6, Irf2, Myb, Smad1, Smad5, Tcf7, Znf207, Znf639 [ReMap, DoRothEA confidence D]; Ctcf, Prdm14, Tfap2c, Vdr [PAZAR, DoRothEA confidence D]; Egr1 [ENCODE-proximal, PAZAR, ReMap, DoRothEA confidence B]; Ep300 [ENCODE-distal, ENCODE-proximal]; Ets1 [ENCODE-proximal, PAZAR, DoRothEA confidence D]; Mef2c, Pax5, Srf [ENCODE-proximal, ReMap, DoRothEA confidence D]; Znf263 [HOCOMOCO, JASPAR, PAZAR, DoRothEA confidence C]